AMP biosynthesis via salvage pathway in Blastomyces gilchristii SLH14081

Class: Purine metabolism. Proteins placed by automatic annotation (unreviewed entries).

Sub-pathway: AMP from adenine
Step 1 of 1: adenine phosphoribosyltransferase (EC 2.4.2.7). Genes: BDBG_06813 (A0A179UW52)
  AMP + diphosphate = 5-phospho-alpha-D-ribose 1-diphosphate + adenine [RHEA:16609]

Sub-pathway: AMP from adenosine
Step 1 of 1: adenosine kinase (EC 2.7.1.20). Genes: BDBG_03654 (A0A179UHZ5)
  adenosine + ATP = AMP + ADP + H(+) [RHEA:20824]
